Iron-sulfur cluster biosynthesis in Thermoanaerobacter siderophilus SR4

Class: Cofactor biosynthesis. Proteins placed by automatic annotation (unreviewed entries).

Member: cysteine desulfurase (EC 2.8.1.7). Genes: iscS (ThesiDRAFT1_0461, I8R290)
  (sulfur carrier)-H + L-cysteine = (sulfur carrier)-SH + L-alanine [RHEA:43892]
